KBase model GCF_000190315.1: genome-scale metabolic model of Vulcanisaeta moutnovskia 768-28

The model has 864 reactions, 875 metabolites and 386 genes. Metabolites by compartment: cytosol 813, extracellular space 62.
The model file names no subsystems; reactions are grouped by the subsystem or pathway that their identifiers have in BiGG, VMH, KEGG or MetaCyc, so a group may be only a fragment of its pathway.

Subsystems (reactions, genes):
- Reactions with no subsystem: 151, 76
- Exchange and demand reactions: 65, 0
- Glycerophospholipid metabolism: 63, 4
- Transport: 44, 25
- Purine metabolism: 36, 23
- Pyrimidine metabolism: 29, 19
- Porphyrin and chlorophyll metabolism: 23, 10
- Glycolysis / Gluconeogenesis: 19, 26
- Lipopolysaccharide biosynthesis: 18, 0
- Fatty acid elongation: 17, 8
- Phenylalanine, tyrosine and tryptophan biosynthesis: 17, 13
- Arginine and proline metabolism: 15, 14
- Glycine, serine and threonine metabolism: 14, 17
- Cysteine and methionine metabolism: 13, 9
- Fatty acid biosynthesis: 13, 14
- Pentose phosphate pathway: 12, 10
- Folate biosynthesis: 11, 3
- Oxidative Phosphorylation: 11, 10
- Pantothenate and CoA biosynthesis: 11, 6
- Ubiquinone and other terpenoid-quinone biosynthesis: 11, 1
- Terpenoid backbone biosynthesis: 10, 4
- Alanine, aspartate and glutamate metabolism: 10, 10
- Valine, leucine and isoleucine degradation: 10, 10
- Nicotinate and nicotinamide metabolism: 10, 8
- Lipopolysaccharide Biosynthesis / Recycling: 10, 0
- Riboflavin metabolism: 9, 4
- Propanoate metabolism: 9, 10
- Transport, Inner Membrane: 9, 6
- Valine, leucine and isoleucine biosynthesis: 8, 8
- Streptomycin biosynthesis: 7, 7
- Citrate cycle (TCA cycle): 7, 7
- Amino sugar and nucleotide sugar metabolism: 7, 8
- Inorganic Ion Transport and Metabolism: 6, 4
- Thiamine metabolism: 6, 5
- Fatty Acid Degradation: 6, 8
- Glyoxylate and dicarboxylate metabolism: 6, 7
- Lysine biosynthesis: 6, 2
- Methane metabolism: 5, 7
- beta-Alanine metabolism: 5, 8
- Alternate Carbon Metabolism: 5, 5
- Histidine metabolism: 5, 6
- Peptidoglycan biosynthesis: 5, 1
- Tyrosine metabolism: 4, 2
- Pentose and glucuronate interconversions: 4, 4
- Galactose metabolism: 4, 9
- Pyruvate metabolism: 4, 3
- Phenylalanine metabolism: 3, 3
- Inositol phosphate metabolism: 3, 2
- Vitamin B6 metabolism: 3, 4
- L-lysine biosynthesis V: 3, 3
- Cofactor and Prosthetic Group Biosynthesis: 3, 2
- Glycerolipid metabolism: 3, 9
- Valine, leucine, and isoleucine metabolism: 3, 2
- One carbon pool by folate: 3, 0
- D-Glutamine and D-glutamate metabolism: 3, 0
- Cysteine Metabolism: 2, 2
- Cyanoamino acid metabolism: 2, 1
- Starch and sucrose metabolism: 2, 1
- superpathway of chorismate metabolism: 2, 1
- Lysine degradation: 2, 3
- Butanoate metabolism: 2, 11
- Citric Acid Cycle: 2, 3
- Glutathione metabolism: 2, 7
- adenosylcobalamin biosynthesis II (aerobic): 2, 1
- Transport, extracellular: 2, 1
- aerobic respiration I (cytochrome c): 2, 4
- Carbon fixation in photosynthetic organisms: 2, 1
- long-chain fatty acid activation: 2, 9
- Lipid A-core biosynthesis (E. coli K-12): 2, 0
- Caffeine metabolism: 2, 0
- Ascorbate and aldarate metabolism: 2, 0
- Biosynthesis of siderophore group nonribosomal peptides: 1, 1
- Transport, Vacuolar: 1, 0
- Purine and Pyrimidine Biosynthesis: 1, 1
- Naphthalene degradation: 1, 1
- Sulfur metabolism: 1, 2
- Peptidoglycan Metabolism: 1, 1
- Aminobenzoate degradation: 1, 1
- Synthesis and degradation of ketone bodies: 1, 1
- superoxide radicals degradation: 1, 1
- choline-O-sulfate degradation: 1, 1
- Oxidoreduction of electron transfer metabolites: 1, 7
- rubber biosynthesis: 1, 1
- Biotin metabolism: 1, 1
- Central Metabolism: 1, 10
- Carbon fixation pathways in prokaryotes: 1, 3
- Styrene degradation: 1, 1
- arsenic detoxification (mammals): 1, 1
- superpathway of histidine, purine, and pyrimidine biosynthesis: 1, 1
- Tryptophan metabolism: 1, 1
- sedoheptulose bisphosphate bypass: 1, 1
- superpathway of purine nucleotides de novo biosynthesis II: 1, 1
- Fatty acid activation: 1, 9
- Nucleotide Metabolism: 1, 0
- Fatty acid synthesis: 1, 0
- Nitrogen metabolism: 1, 0
- Fatty Acid Metabolism: 1, 0
- Nucleotide Salvage Pathway: 1, 0
- Teichoic acid biosynthesis: 1, 0
- superpathway of (Kdo)2-lipid A biosynthesis: 1, 0
- L-lysine biosynthesis I: 1, 0
- Channel-type facilitator: 1, 0
- Toluene degradation: 1, 0
- Cell Envelope Biosynthesis: 1, 0
- Threonine and Lysine Metabolism: 1, 0
- D-Alanine metabolism: 1, 0

Biomass reaction GramNegativeBiomass auto biomass: 35.5403 H2O + 40.1102 ATP + 0.00309647 NAD + 0.00309647 NADP + 0.00309647 CoA + 0.00309647 FAD + 0.00309647 Pyridoxal phosphate + 0.00309647 S-Adenosyl-L-methionine + 0.219088 L-Glutamate + 0.00309647 Heme + 0.00309647 Mn2+ + 0.50987 Glycine + 0.00309647 Zn2+ + 0.427934 L-Alanine + 0.135407 GTP + 0.285438 L-Lysine + 0.200831 L-Aspartate + 0.00309647 GSH + 0.00309647 Sulfate + 0.246697 L-Arginine + 0.0841036 CTP + 0.219088 L-Glutamine + 0.179456 L-Serine + 0.00309647 TPP + 0.00309647 Cu2+ + 0.127801 L-Methionine + 0.0908319 UTP + 0.00309647 Ca2+ + 0.0472019 L-Tryptophan + 0.154519 L-Phenylalanine + 0.120677 L-Tyrosine + 0.0761465 L-Cysteine + 0.00309647 Tetrahydrofolate + 0.00309647 Cl- + 0.375389 L-Leucine + 0.0184573 dATP + 0.00309647 Putrescine + 0.0792636 L-Histidine + 0.184355 L-Proline + 0.200831 L-Asparagine + 0.00309647 Co2+ + 0.352233 L-Valine + 0.211073 L-Threonine + 0.00309647 Calomide + 0.00309647 10-Formyltetrahydrofolate + 0.00309647 K+ + 0.00309647 Riboflavin + 0.0135866 dGTP + 0.00309647 Mg + 0.00309647 Spermidine + 0.241799 L-Isoleucine + 0.00309647 5-Methyltetrahydrofolate + 0.0135866 dCTP + 0.0184573 TTP + 0.00309647 Siroheme + 0.0250106 Bactoprenyl diphosphate + 0.00309647 Fe2+ + 0.00309647 fe3 + 0.00309647 ACP + 0.00309647 2-Demethylmenaquinone 8 + 0.0250106 core oligosaccharide lipid A + 0.00309647 Menaquinone 8 + 0.010648 phosphatidylethanolamine dioctadecanoyl + 0.010648 Phosphatidylglycerol dioctadecanoyl + 0.00309647 Ubiquinone-8 + 0.0250106 Peptidoglycan polymer (n subunits) + 0.010648 Diisoheptadecanoylphosphatidylethanolamine + 0.010648 Dianteisoheptadecanoylphosphatidylethanolamine + 0.010648 Diisoheptadecanoylphosphatidylglycerol + 0.010648 Dianteisoheptadecanoylphosphatidylglycerol + 0.010648 Stearoylcardiolipin (B. subtilis) + 0.010648 Isoheptadecanoylcardiolipin (B. subtilis) + 0.010648 Anteisoheptadecanoylcardiolipin (B. subtilis) + Protein biosynthesis + DNA replication + RNA transcription => 40 ADP + 39.9969 Phosphate + 0.484606 PPi + 40 H+ + 0.00309647 Dimethylbenzimidazole + 0.00309647 Cobinamide + Biomass + 0.00309647 apo-ACP + 0.0250106 Peptidoglycan polymer (n-1 subunits)